Peroxisome - Cordyceps militaris
KEGG pathway cmt04146
Organism: Cordyceps militaris (Eukaryotes > Fungi > Ascomycetes > Sordariomycetes)
Genes are placed on KEGG's reference pathway by orthology. The organism may not use every step.
Class: Cellular Processes > Transport and catabolism

Interactions and regulation (reference wiring, genes placed by orthology)
  Key: -> activation, -| inhibition, => induced expression, =| repressed expression, --- binding, -+- dissociation, ..> indirect effect, -/- lost interaction, ... state change.
  CCM_05572 [PEX1] is linked to CCM_07262 [PEX6] (relation type not given)
  CCM_05333 [PEX7] is linked to CCM_07007 [PEX5] (relation type not given)
  CCM_07007 [PEX5] is linked to CCM_00303 [PEX14] (relation type not given)
  CCM_05392 [PEX13] is linked to CCM_00303 [PEX14] (relation type not given)

Genes
  CCM_07304: peroxisomal membrane protein pex16 [K13335]
  CCM_02648: peroxisomal membrane protein Pex3, putative [K13336]
  CCM_00507: peroxin [K13337]
  CCM_05572: peroxisome biosynthesis protein (PAS1/Peroxin-1), putative [K13338; EC 3.6.4.-]
  CCM_07262: peroxisomal biogenesis factor 6 [K13339; EC 3.6.4.-]
  CCM_05333: peroxisomal targeting signal 2 receptor [K13341]
  CCM_07007: peroxisomal targeting signal receptor [K13342]
  CCM_00303: peroxisomal membrane anchor protein Pex14, putative [K13343]
  CCM_05392: peroxisomal membrane protein (Pex13), putative [K13344]
  CCM_03033: peroxisome biosynthesis protein (PAS10/Peroxin-12), putative [K13345]
  CCM_02214: peroxisome assembly protein 10 [K13346; EC 2.3.2.27]
  CCM_00090: peroxisomal biogenesis factor 2 [K06664; EC 2.3.2.27, 2.3.2.36]
  CCM_00484: integral membrane protein, Mpv17/PMP22 family, putative [K13348]
  CCM_08159: integral membrane protein, Mpv17/PMP22 family, putative [K13348]
  CCM_08176: peroxisomal membrane protein (PmpP24), putative [K13350]
  CCM_00342: peroxin-11 Pex11-Penicillium chrysogenum [K13352]
  CCM_05793: peroxisomal adenine nucleotide transporter 1 [K13354]
  CCM_04751: peroxisomal membrane protein Pmp47, putative [K13354]
  CCM_01386: alpha-methylacyl-CoA racemase [K01796; EC 5.1.99.4]
  CCM_00678: Acyl-CoA oxidase [K00232; EC 1.3.3.6]
  CCM_07334: nonspecific lipid-transfer protein [K08764; EC 2.3.1.176]
  CCM_02487: nonspecific lipid-transfer protein [K08764; EC 2.3.1.176]
  CCM_01627: 3-ketoacyl-CoA thiolase [K07513; EC 2.3.1.16]
  CCM_02294: sporulation protein SPS19 [K13237; EC 1.3.1.124]
  CCM_01102: enoyl-CoA hydratase/isomerase family protein [K12663; EC 5.3.3.21]
  CCM_00996: peroxisomal ABC transporter [K15628; EC 7.6.2.4]
  CCM_00232: ABC transporter [K15628; EC 7.6.2.4]
  CCM_05690: AMP-binding enzyme, putative [K01897; EC 6.2.1.3]
  CCM_05072: acyl-CoA synthetase [K01897; EC 6.2.1.3]
  CCM_08889: long-chain-fatty-acid-CoA ligase 1 [K01897; EC 6.2.1.3]
  CCM_01892: peroxisomal D3,D2-enoyl-CoA isomerase [K13239; EC 5.3.3.8]
  CCM_07290: peroxisomal D3,D2-enoyl-CoA isomerase [K13239; EC 5.3.3.8]
  CCM_07360: NADH pyrophosphatase [K03426; EC 3.6.1.22]
  CCM_02926: carnitine O-acetyltransferase [K00624; EC 2.3.1.7]
  CCM_04812: carnitine acetyl transferase [K00624; EC 2.3.1.7]
  CCM_07937: mevalonate kinase [K00869; EC 2.7.1.36]
  CCM_00200: alanine--glyoxylate aminotransferase [K00830; EC 2.6.1.44, 2.6.1.45, 2.6.1.51]
  CCM_00020: D-amino-acid oxidase [K00273; EC 1.4.3.3]
  CCM_08506: isocitrate dehydrogenase Idp1 [K00031; EC 1.1.1.42]
  CCM_00374: FAD dependent oxidoreductase [K00306; EC 1.5.3.1, 1.5.3.7]
  CCM_04603: sarcosine oxidase [K00306; EC 1.5.3.1, 1.5.3.7]
  CCM_04511: sarcosine oxidase [K00306; EC 1.5.3.1, 1.5.3.7]
  CCM_04974: sarcosine oxidase [K00306; EC 1.5.3.1, 1.5.3.7]
  CCM_05950: sarcosine oxidase, putative [K00306; EC 1.5.3.1, 1.5.3.7]
  CCM_05188: hydroxymethylglutaryl-CoA lyase [K01640; EC 4.1.3.4]
  CCM_07732: catalase [K03781; EC 1.11.1.6]
  CCM_02506: catalase A [K03781; EC 1.11.1.6]
  CCM_03403: superoxide dismutase [K04565; EC 1.15.1.1]
  CCM_08562: superoxide dismutase [K04564; EC 1.15.1.1]
  CCM_04979: superoxide dismutase [K04564; EC 1.15.1.1]
  CCM_02198: Fe superoxide dismutase [K04564; EC 1.15.1.1]
  CCM_01660: epoxide hydrolase [K08726; EC 3.3.2.10, 3.1.3.76]
  CCM_08720: epoxide hydrolase, putative [K08726; EC 3.3.2.10, 3.1.3.76]
  CCM_01814: glutathione S-transferase kappa 1 [K13299; EC 2.5.1.18]
  CCM_08980: xanthine dehydrogenase [K00106; EC 1.17.1.4, 1.17.3.2]
